# Protein modification > phosphorylation > protein kinase (TLK)

Organism: Citrus clementina
Source: MapMan bin assignment (PLAZA 5.0)

Genes assigned to this bin (1):
- LOC18034491 (serine/threonine-protein kinase TOUSLED)

Identifier: 18.4.20
Parent bin: Protein modification > phosphorylation
